Organism: Macleaya cordata. Proteins placed by automatic annotation (unreviewed entries).

Other members. Genes: BVC80_7967g2 (A0A200Q0S9), BVC80_155g16 (A0A200RC07)

Pathway: FMN biosynthesis (cofactor biosynthesis) in Macleaya cordata.
